AGORA2 Acinetobacter johnsonii ANC 3681: Transport, periplasmatic (part 2 of 2)
Organism: Acinetobacter johnsonii ANC 3681
261 reactions.

- Malonate [periplasm] + Sodium [periplasm] <-> Malonate [cytosol] + Sodium [cytosol]. Transport of malonate [extraorganism-cytosol](secondary symport), periplasmatic, no gene assigned.
- Hexadecanoate (n-C16:0) [extracellular space] <-> Hexadecanoate (n-C16:0) [periplasm]. Hexadecanoate (n-C16:0) diffusion extracellular to periplasm, no gene assigned.
- H+ [periplasm] + Hexadecanoate (n-C16:0) [periplasm] -> H+ [cytosol] + Hexadecanoate (n-C16:0) [cytosol]. Hexadecanoate transport via proton symport, periplasmatic, no gene assigned.
- hexanesulfonate [extracellular space] <-> hexanesulfonate [periplasm]. hexanesulfonate diffusion extracellular to periplasm, no gene assigned.
- ATP [cytosol] + H2O [cytosol] + hexanesulfonate [periplasm] -> ADP [cytosol] + H+ [cytosol] + hexanesulfonate [cytosol] + phosphate [cytosol]. hexanesulfonate transport via ABC system, periplasmatic, no gene assigned.
- ATP [cytosol] + H2O [cytosol] + Hg2+ [cytosol] -> ADP [cytosol] + H+ [cytosol] + Hg2+ [periplasm] + phosphate [cytosol]. Mercury (Hg+2) ABC transporter, periplasmatic, no gene assigned.
- Hg2+ [extracellular space] <-> Hg2+ [periplasm]. Hg2+ diffusion extracellular to periplasm, no gene assigned.
- L-histidine [extracellular space] <-> L-histidine [periplasm]. L-histidine diffusion extracellular to periplasm, no gene assigned.
- ATP [cytosol] + H2O [cytosol] + L-histidine [periplasm] -> ADP [cytosol] + H+ [cytosol] + L-histidine [cytosol] + phosphate [cytosol]. L-histidine transport via ABC system, periplasmatic (EC 3.6.3.21), no gene assigned.
- Hypoxanthine [extracellular space] <-> Hypoxanthine [periplasm]. Hypoxanthine diffusion extracellular to periplasm, no gene assigned.
- Hypoxanthine [periplasm] <-> Hypoxanthine [cytosol]. Hypoxanthine Transport, periplasmatic, no gene assigned.
- H+ [extracellular space] <-> H+ [periplasm]. proton diffusion extracellular to periplasm, no gene assigned.
- L-isoleucine [extracellular space] <-> L-isoleucine [periplasm]. L-isoleucine diffusion extracellular to periplasm, no gene assigned.
- H+ [periplasm] + L-isoleucine [periplasm] <-> H+ [cytosol] + L-isoleucine [cytosol]. L-isoleucine reversible transport via proton symport, periplasmatic, no gene assigned.
- L-isoleucine [periplasm] + Sodium [periplasm] -> L-isoleucine [cytosol] + Sodium [cytosol]. Transport of L-Isoleucine  via Sodium Symport, periplasmatic, no gene assigned.
- Isethionic acid [extracellular space] <-> Isethionic acid [periplasm]. Isethionic acid diffusion extracellular to periplasm, no gene assigned.
- ATP [cytosol] + H2O [cytosol] + Isethionic acid [periplasm] -> ADP [cytosol] + H+ [cytosol] + Isethionic acid [cytosol] + phosphate [cytosol]. isethionate transport via ABC system, periplasmatic, no gene assigned.
- D-lactate [extracellular space] <-> D-lactate [periplasm]. D-lactate diffusion extracellular to periplasm, no gene assigned.
- H+ [periplasm] + D-lactate [periplasm] <-> H+ [cytosol] + D-lactate [cytosol]. D-Lactate Transport via Proton Symport, periplasmatic, no gene assigned.
- L-lactate [extracellular space] <-> L-lactate [periplasm]. L-lactate diffusion extracellular to periplasm, no gene assigned.
- H+ [periplasm] + L-lactate [periplasm] <-> H+ [cytosol] + L-lactate [cytosol]. L-Lactate Reversible Transport via Proton Symport, periplasmatic, no gene assigned.
- L-cysteate(1-) [extracellular space] <-> L-cysteate(1-) [periplasm]. L-cysteate(1-) diffusion extracellular to periplasm, no gene assigned.
- L-cysteate(1-) [periplasm] + ATP [cytosol] + H2O [cytosol] -> L-cysteate(1-) [cytosol] + ADP [cytosol] + H+ [cytosol] + phosphate [cytosol]. L-cysteate transport via ABC system, periplasmatic, no gene assigned.
- L-leucine [extracellular space] <-> L-leucine [periplasm]. L-leucine diffusion extracellular to periplasm, no gene assigned.
- H+ [periplasm] + L-leucine [periplasm] <-> H+ [cytosol] + L-leucine [cytosol]. L-leucine reversible transport via proton symport, periplasmatic, no gene assigned.
- L-leucine [periplasm] + Sodium [periplasm] -> L-leucine [cytosol] + Sodium [cytosol]. Transport of L-Leucine via Sodium Symport, periplasmatic, no gene assigned.
- L-lysine [extracellular space] <-> L-lysine [periplasm]. L-lysine diffusion extracellular to periplasm, no gene assigned.
- H+ [periplasm] + L-lysine [cytosol] -> H+ [cytosol] + L-lysine [periplasm]. L-lysine transport out via proton antiport (cytoplasm to extracellular), periplasmatic, no gene assigned.
- L-malate [extracellular space] <-> L-malate [periplasm]. (S)-malate(2-) diffusion extracellular to periplasm, no gene assigned.
- 2 H+ [periplasm] + L-malate [periplasm] -> 2 H+ [cytosol] + L-malate [cytosol]. Malate transport via proton symport (2 H), periplasmatic, no gene assigned.
- H+ [periplasm] + L-malate [periplasm] <-> H+ [cytosol] + L-malate [cytosol]. L-malate reversible transport via proton symport, periplasmatic, no gene assigned.
- methanol [extracellular space] <-> methanol [periplasm]. methanol diffusion extracellular to periplasm, no gene assigned.
- methanol [periplasm] <-> methanol [cytosol]. Methanol Diffusion, periplasmatic, no gene assigned.
- L-methionyl-L-alanine [extracellular space] <-> L-methionyl-L-alanine [periplasm]. L-methionyl-L-alanine diffusion extracellular to periplasm, no gene assigned.
- ATP [cytosol] + H2O [cytosol] + L-methionyl-L-alanine [periplasm] -> ADP [cytosol] + H+ [cytosol] + L-methionyl-L-alanine [cytosol] + phosphate [cytosol]. L-methionyl-L-alanine transport via ABC system, periplasmatic, no gene assigned.
- L-methionine-R-sulfoxide [extracellular space] <-> L-methionine-R-sulfoxide [periplasm]. L-methionine-R-sulfoxide diffusion extracellular to periplasm, no gene assigned.
- ATP [cytosol] + H2O [cytosol] + L-methionine-R-sulfoxide [periplasm] -> ADP [cytosol] + H+ [cytosol] + L-methionine-R-sulfoxide [cytosol] + phosphate [cytosol]. L-methionine R-oxide transport via ABC system, periplasmatic, no gene assigned.
- L-Methionine Sulfoxide [extracellular space] <-> L-Methionine Sulfoxide [periplasm]. L-Methionine Sulfoxide diffusion extracellular to periplasm, no gene assigned.
- ATP [cytosol] + H2O [cytosol] + L-Methionine Sulfoxide [periplasm] -> ADP [cytosol] + H+ [cytosol] + L-Methionine Sulfoxide [cytosol] + phosphate [cytosol]. L-methionine S-oxide transport via ABC system, periplasmatic, no gene assigned.
- D-Methionine [extracellular space] <-> D-Methionine [periplasm]. D-Methionine diffusion extracellular to periplasm, no gene assigned.
- ATP [cytosol] + H2O [cytosol] + D-Methionine [periplasm] -> ADP [cytosol] + H+ [cytosol] + D-Methionine [cytosol] + phosphate [cytosol]. D-methionine transport via ABC system, periplasmatic, no gene assigned.
- L-methionine [extracellular space] <-> L-methionine [periplasm]. L-methionine diffusion extracellular to periplasm, no gene assigned.
- ATP [cytosol] + H2O [cytosol] + L-methionine [periplasm] -> ADP [cytosol] + H+ [cytosol] + L-methionine [cytosol] + phosphate [cytosol]. L-methionine transport via ABC system, periplasmatic, no gene assigned.
- H+ [periplasm] + L-methionine [periplasm] <-> H+ [cytosol] + L-methionine [cytosol]. L-methionine reversible transport via proton symport, periplasmatic, no gene assigned.
- magnesium [extracellular space] <-> magnesium [periplasm]. magnesium diffusion extracellular to periplasm, no gene assigned.
- ATP [cytosol] + H2O [cytosol] + magnesium [periplasm] -> ADP [cytosol] + H+ [cytosol] + magnesium [cytosol] + phosphate [cytosol]. magnesium transport via ABC system, periplasmatic, no gene assigned.
- magnesium [cytosol] <-> magnesium [periplasm]. magnesium transport in/out via permease (no H+), periplasmatic, no gene assigned.
- Menaquinone 8 [cytosol] <-> Menaquinone 8 [periplasm]. Menaquinone Secretion/ Uptake (Menaquinone 8), periplasmatic, no gene assigned.
- Menaquinone 8 [extracellular space] <-> Menaquinone 8 [periplasm]. Menaquinone 8 diffusion extracellular to periplasm, no gene assigned.
- Mn2+ [extracellular space] <-> Mn2+ [periplasm]. Mn2+ diffusion extracellular to periplasm, no gene assigned.
- H+ [periplasm] + Mn2+ [periplasm] -> H+ [cytosol] + Mn2+ [cytosol]. manganese transport in via proton symport, periplasmatic, no gene assigned.
- 3-(n-Morpholino)Propanesulfonic Acid [extracellular space] <-> 3-(n-Morpholino)Propanesulfonic Acid [periplasm]. 3-(n-Morpholino)Propanesulfonic Acid diffusion extracellular to periplasm, no gene assigned.
- ATP [cytosol] + H2O [cytosol] + 3-(n-Morpholino)Propanesulfonic Acid [periplasm] -> ADP [cytosol] + H+ [cytosol] + 3-(n-Morpholino)Propanesulfonic Acid [cytosol] + phosphate [cytosol]. MOPS transport via ABC system, periplasmatic, no gene assigned.
- methanesulfonate [extracellular space] <-> methanesulfonate [periplasm]. methanesulfonate diffusion extracellular to periplasm, no gene assigned.
- ATP [cytosol] + H2O [cytosol] + methanesulfonate [periplasm] -> ADP [cytosol] + H+ [cytosol] + methanesulfonate [cytosol] + phosphate [cytosol]. methanesulfonate transport via ABC system (periplasm), periplasmatic, no gene assigned.
- Sodium [extracellular space] <-> Sodium [periplasm]. Sodium diffusion extracellular to periplasm, no gene assigned.
- Nicotinate [extracellular space] <-> Nicotinate [periplasm]. Nicotinate diffusion extracellular to periplasm, no gene assigned.
- Nicotinate [periplasm] -> Nicotinate [cytosol]. Uptake of Nicotinic Acid , periplasmatic, no gene assigned.
- Nitrosochloramphenicol [extracellular space] <-> Nitrosochloramphenicol [periplasm]. Nitrosochloramphenicol diffusion extracellular to periplasm, no gene assigned.
- Nitrosochloramphenicol [periplasm] <-> Nitrosochloramphenicol [cytosol]. Nitrosochloramphenicol transport, reversible, hypothetical reaction, periplasmatic, no gene assigned.
- Ammonium [periplasm] <-> Ammonium [cytosol]. Transport of Ammonium ion, periplasmatic, no gene assigned.
- Ammonium [extracellular space] <-> Ammonium [periplasm]. Ammonium diffusion extracellular to periplasm, no gene assigned.
- NMN [extracellular space] <-> NMN [periplasm]. NMN diffusion extracellular to periplasm, no gene assigned.
- NMN [periplasm] -> NMN [cytosol]. NMN permease, periplasmatic, no gene assigned.
- Nitrite [extracellular space] <-> Nitrite [periplasm]. Nitrite diffusion extracellular to periplasm, no gene assigned.
- Nitrate [extracellular space] <-> Nitrate [periplasm]. Nitrate diffusion extracellular to periplasm, no gene assigned.
- ATP [cytosol] + H2O [cytosol] + Nitrate [periplasm] -> ADP [cytosol] + H+ [cytosol] + Nitrate [cytosol] + phosphate [cytosol]. nitrate transport via ABC system, periplasmatic (EC 3.6.3.26), no gene assigned.
- H+ [periplasm] + Nitrate [periplasm] -> H+ [cytosol] + Nitrate [cytosol]. nitrate transport in via proton symport, periplasmatic, no gene assigned.
- Nitrite [cytosol] + Nitrate [periplasm] -> Nitrite [periplasm] + Nitrate [cytosol]. nitrate transport in via nitrite antiport, periplasmatic, no gene assigned.
- Nitrazepam, Benzalin, Neozepam [extracellular space] <-> Nitrazepam, Benzalin, Neozepam [periplasm]. Nitrazepam, Benzalin, Neozepam diffusion extracellular to periplasm, no gene assigned.
- Nitrazepam, Benzalin, Neozepam [periplasm] <-> Nitrazepam, Benzalin, Neozepam [cytosol]. Nitrazepam transport, reversible, hypothetical reaction, periplasmatic, no gene assigned.
- O2 [periplasm] -> O2 [cytosol]. O2 transport in via diffusion, periplasmatic, no gene assigned.
- O2 [extracellular space] <-> O2 [periplasm]. O2 diffusion extracellular to periplasm, no gene assigned.
- octadecanoate (n-C18:0) [extracellular space] <-> octadecanoate (n-C18:0) [periplasm]. octadecanoate (n-C18:0) diffusion extracellular to periplasm, no gene assigned.
- H+ [periplasm] + octadecanoate (n-C18:0) [periplasm] -> H+ [cytosol] + octadecanoate (n-C18:0) [cytosol]. Octadecanoate transport via proton symport, periplasmatic, no gene assigned.
- Ornithine [extracellular space] <-> Ornithine [periplasm]. Ornithine diffusion extracellular to periplasm, no gene assigned.
- H+ [periplasm] + Ornithine [periplasm] <-> H+ [cytosol] + Ornithine [cytosol]. orntithine reversible transport in via proton symport, periplasmatic, no gene assigned.
- oxalate(2-) [cytosol] -> oxalate(2-) [periplasm]. Oxalate secretion by diffusion, periplasmatic, no gene assigned.
- oxalate(2-) [extracellular space] <-> oxalate(2-) [periplasm]. oxalate(2-) diffusion extracellular to periplasm, no gene assigned.
- Lead [extracellular space] <-> Lead [periplasm]. Lead diffusion extracellular to periplasm, no gene assigned.
- ATP [cytosol] + H2O [cytosol] + Lead [cytosol] -> ADP [cytosol] + H+ [cytosol] + Lead [periplasm] + phosphate [cytosol]. Lead (Pb+2) ABC transporter, periplasmatic, no gene assigned.
- Protoheme [extracellular space] <-> Protoheme [periplasm]. Protoheme diffusion extracellular to periplasm, no gene assigned.
- ATP [cytosol] + H2O [cytosol] + Protoheme [periplasm] -> ADP [cytosol] + H+ [cytosol] + Protoheme [cytosol] + phosphate [cytosol]. Heme transport via ABC system, periplasmatic, no gene assigned.
- L-phenylalanine [extracellular space] <-> L-phenylalanine [periplasm]. L-phenylalanine diffusion extracellular to periplasm, no gene assigned.
- H+ [periplasm] + L-phenylalanine [periplasm] -> H+ [cytosol] + L-phenylalanine [cytosol]. L-phenylalanine transport via proton symport, periplasmatic, no gene assigned.
- L-phenylalanine [periplasm] <-> L-phenylalanine [cytosol]. Transport of L-Phenylalanine  via Diffusion, periplasmatic, no gene assigned.
- Pimelate [extracellular space] <-> Pimelate [periplasm]. Pimelate diffusion extracellular to periplasm, no gene assigned.
- Pimelate [periplasm] <-> Pimelate [cytosol]. pimelate transport via diffusion, reversible, periplasmatic, no gene assigned.
- ATP [cytosol] + H2O [cytosol] + phosphate [periplasm] -> ADP [cytosol] + H+ [cytosol] + 2 phosphate [cytosol]. phosphate transport via ABC system, periplasmatic, no gene assigned.
- H+ [periplasm] + phosphate [periplasm] -> H+ [cytosol] + phosphate [cytosol]. PIt6b irreversible, periplasmatic, no gene assigned.
- 3 Sodium [periplasm] + phosphate [periplasm] -> 3 Sodium [cytosol] + phosphate [cytosol]. PIt7ir, periplasmatic, no gene assigned.
- phosphate [extracellular space] <-> phosphate [periplasm]. hydrogenphosphate diffusion extracellular to periplasm, no gene assigned.
- (R)-Pantothenate [extracellular space] <-> (R)-Pantothenate [periplasm]. (R)-Pantothenate diffusion extracellular to periplasm, no gene assigned.
- Sodium [periplasm] + (R)-Pantothenate [periplasm] -> Sodium [cytosol] + (R)-Pantothenate [cytosol]. Pantothenate sodium symporter, periplasmatic, no gene assigned.
- H+ [cytosol] + Diphosphate [cytosol] -> H+ [periplasm] + Diphosphate [periplasm]. Diphosphate export via proton symport, periplasmatic, no gene assigned.
- Diphosphate [extracellular space] <-> Diphosphate [periplasm]. Diphosphate diffusion extracellular to periplasm, no gene assigned.
- L-proline [extracellular space] <-> L-proline [periplasm]. L-proline diffusion extracellular to periplasm, no gene assigned.
- L-proline [periplasm] <-> L-proline [cytosol]. Transport of Proline via Pat4, periplasmatic, no gene assigned.
- H+ [periplasm] + L-proline [periplasm] -> H+ [cytosol] + L-proline [cytosol]. L proline transport in via proton symport, periplasmatic, no gene assigned.
- Sodium [periplasm] + L-proline [periplasm] -> Sodium [cytosol] + L-proline [cytosol]. Na+/Proline-L Symporter, periplasmatic, no gene assigned.
- Putrescine [extracellular space] <-> Putrescine [periplasm]. Putrescine diffusion extracellular to periplasm, no gene assigned.
- H+ [periplasm] + Putrescine [periplasm] <-> H+ [cytosol] + Putrescine [cytosol]. putrescine transport in via proton symport, periplasmatic, no gene assigned.
- D-serine [extracellular space] <-> D-serine [periplasm]. D-serine diffusion extracellular to periplasm, no gene assigned.
- H+ [periplasm] + D-serine [periplasm] <-> H+ [cytosol] + D-serine [cytosol]. d_Serine transport via proton symport, periplasmatic, no gene assigned.
- L-serine [extracellular space] <-> L-serine [periplasm]. L-serine diffusion extracellular to periplasm, no gene assigned.
- H+ [periplasm] + L-serine [periplasm] <-> H+ [cytosol] + L-serine [cytosol]. L-serine reversible transport via proton symport, periplasmatic, no gene assigned.
- sulfate [extracellular space] <-> sulfate [periplasm]. sulfate diffusion extracellular to periplasm, no gene assigned.
- H+ [periplasm] + sulfate [periplasm] <-> H+ [cytosol] + sulfate [cytosol]. sulfate transport in via proton symport, periplasmatic, no gene assigned.
- ATP [cytosol] + H2O [cytosol] + sulfate [periplasm] -> ADP [cytosol] + H+ [cytosol] + phosphate [cytosol] + sulfate [cytosol]. sulfate transport via ABC system, periplasmatic (EC 3.6.3.25), no gene assigned.
- Spermidine [extracellular space] <-> Spermidine [periplasm]. Spermidine diffusion extracellular to periplasm, no gene assigned.
- ATP [cytosol] + H2O [cytosol] + Spermidine [periplasm] -> ADP [cytosol] + H+ [cytosol] + phosphate [cytosol] + Spermidine [cytosol]. spermidine transport via ABC system, periplasmatic (EC 3.6.3.31), no gene assigned.
- Succinate [extracellular space] <-> Succinate [periplasm]. Succinate diffusion extracellular to periplasm, no gene assigned.
- 2 H+ [periplasm] + Succinate [periplasm] -> 2 H+ [cytosol] + Succinate [cytosol]. succinate transport via proton symport (2 H), periplasmatic, no gene assigned.
- H+ [periplasm] + Succinate [periplasm] <-> H+ [cytosol] + Succinate [cytosol]. succinate transport via proton symport, periplasmatic, no gene assigned.
- sulfoacetate [extracellular space] <-> sulfoacetate [periplasm]. sulfoacetate diffusion extracellular to periplasm, no gene assigned.
- ATP [cytosol] + H2O [cytosol] + sulfoacetate [periplasm] -> ADP [cytosol] + H+ [cytosol] + phosphate [cytosol] + sulfoacetate [cytosol]. sulfoacetate transport via ABC system, periplasmatic, no gene assigned.
- Taurine [extracellular space] <-> Taurine [periplasm]. Taurine diffusion extracellular to periplasm, no gene assigned.
- ATP [cytosol] + H2O [cytosol] + Taurine [periplasm] -> ADP [cytosol] + H+ [cytosol] + phosphate [cytosol] + Taurine [cytosol]. taurine transport via ABC system, periplasmatic (EC 3.6.3.36), no gene assigned.
- L-tryptophan [extracellular space] <-> L-tryptophan [periplasm]. L-tryptophan diffusion extracellular to periplasm, no gene assigned.
- H+ [periplasm] + L-tryptophan [periplasm] <-> H+ [cytosol] + L-tryptophan [cytosol]. L-tryptophan reversible transport via proton symport, periplasmatic, no gene assigned.
- thiosulfate(2-) [extracellular space] <-> thiosulfate(2-) [periplasm]. thiosulfate(2-) diffusion extracellular to periplasm, no gene assigned.
- ATP [cytosol] + H2O [cytosol] + thiosulfate(2-) [periplasm] -> ADP [cytosol] + H+ [cytosol] + phosphate [cytosol] + thiosulfate(2-) [cytosol]. thiosulfate transport via ABC system, periplasmatic (EC 3.6.3.25), no gene assigned.
- tetradecanoate (n-C14:0) [extracellular space] <-> tetradecanoate (n-C14:0) [periplasm]. tetradecanoate (n-C14:0) diffusion extracellular to periplasm, no gene assigned.
- H+ [periplasm] + tetradecanoate (n-C14:0) [periplasm] -> H+ [cytosol] + tetradecanoate (n-C14:0) [cytosol]. Tetradecanoate transport via proton symport, periplasmatic, no gene assigned.
- L-tyrosine [extracellular space] <-> L-tyrosine [periplasm]. L-tyrosine diffusion extracellular to periplasm, no gene assigned.
- H+ [periplasm] + L-tyrosine [periplasm] <-> H+ [cytosol] + L-tyrosine [cytosol]. L-tyrosine reversible transport via proton symport, periplasmatic, no gene assigned.
- uracil [extracellular space] <-> uracil [periplasm]. uracil diffusion extracellular to periplasm, no gene assigned.
- H+ [periplasm] + uracil [periplasm] -> H+ [cytosol] + uracil [cytosol]. uracil transport in via proton symport, periplasmatic, no gene assigned.
- L-valine [extracellular space] <-> L-valine [periplasm]. L-valine diffusion extracellular to periplasm, no gene assigned.
- H+ [periplasm] + L-valine [periplasm] <-> H+ [cytosol] + L-valine [cytosol]. L-valine reversible transport via proton symport, periplasmatic, no gene assigned.
- Sodium [periplasm] + L-valine [periplasm] -> Sodium [cytosol] + L-valine [cytosol]. L-Valine Transport in via Sodium Symport, periplasmatic, no gene assigned.
- Xanthine [extracellular space] <-> Xanthine [periplasm]. Xanthine diffusion extracellular to periplasm, no gene assigned.
- H+ [periplasm] + Xanthine [periplasm] -> H+ [cytosol] + Xanthine [cytosol]. xanthine transport in via proton symport, periplasmatic, no gene assigned.